Sulfur metabolism in Caenorhabditis brenneri

Class: Energy metabolism. Proteins placed by automatic annotation (unreviewed entries).

Other members. Genes: CAEBREN_04765 (G0MAV4)
